Organism: Mus musculus (translated from human by orthology)

Regulation collected from pathway and interaction resources:
- Map3k14 (Mitogen-activated protein kinase kinase kinase 14) acts on [this gene product] [CancerCellMap, HPRD, NetPath, PhosphoPoint, SPIKE, Wang; PMID 14743216, 17145710]
- Eif6 (Eukaryotic translation initiation factor 6) activates [this gene product] [HPRD, SPIKE, Wang; PMID 16169070]
- Mdm2 (E3 ubiquitin-protein ligase Mdm2) inhibits [this gene product] [SIGNOR; PMID 24174547]
- Signalling regulators without a cited paper, each activates [this gene product]: Eif5b [Wang]
- Myc (Myc proto-oncogene protein) induces transcription of [this gene product] [IntAct, TFactS, DoRothEA confidence A; PMID 11085504, 14519204]
- E2f4 (Transcription factor E2F4) regulates transcription of [this gene product] [HTRIdb; PMID 17531812]
- Binding partners, no direction known: Fgf2 [HPRD, Lit-BM-17; PMID 9826564]; Nfkb2 [CancerCellMap, HPRD, NetPath, SPIKE, Wang; PMID 14743216, 17145710]; Rpl11 [HINT, Wang; PMID 33961781, 35271311]; Rpl14 [HINT, Wang; PMID 23636399, 25901680, 25957688, 27665925, 29143818, 31080011, 31160784, 32268098, 32601485, 32669547, 32680882, 32687489, 33009412, 33479117, 33961781, 35674491, 36259929, 36302773, 36909531, 37020024, 37410842, 37491604, 37992713, 38227611, 38383785, 38383789]; Rpl18a [HINT, Wang; PMID 38383785]; Rpl27rt [HINT, HPRD, Wang; PMID 29143818, 31080011, 31160784, 32601485, 32669547, 32680882, 32687489, 33009412, 35674491, 36259929, 36909531, 37020024, 37410842, 37491604, 37992713, 38227611, 38383785, 6468376]; Rpl28 [HINT, Wang; PMID 23636399, 25901680, 25957688, 27665925, 29143818, 31080011, 31160784, 32268098, 32601485, 32669547, 32680882, 32687489, 33009412, 33479117, 35674491, 36259929, 36302773, 36909531, 37020024, 37410842, 37491604, 37992713, 38227611, 38383785, 38383789]; Rpl29 [HINT, HPRD, Wang; PMID 29143818, 31080011, 31160784, 32601485, 32669547, 32680882, 32687489, 33009412, 35674491, 36259929, 36909531, 37020024, 37410842, 37491604, 37992713, 38227611, 38383785, 6468376]; Rpl4 [HINT, Wang; PMID 23636399, 25901680, 25957688, 27665925, 29143818, 31080011, 31160784, 32268098, 32601485, 32669547, 32680882, 32687489, 33009412, 33479117, 33961781, 35674491, 36259929, 36302773, 36909531, 37020024, 37410842, 37491604, 37992713, 38227611, 38383785, 38383789]; Rpl7 [HINT, Wang; PMID 23636399, 25901680, 27665925, 29143818, 31080011, 32268098, 32601485, 32669547, 32680882, 32687489, 33009412, 37020024, 37410842, 37491604, 37992713, 38227611, 38383785]; Stau1 [HPRD, InnateDB, SPIKE; PMID 15121898, 16049941, 17145710]

Target: Rpl6
Identifier: P47911
Protein name: Large ribosomal subunit protein eL6